One subsystem of Path2Models BMID000000141114, a genome-scale metabolic model of Cyanothece sp. (strain PCC 7424): 2 reactions and 2 genes.
The model assigns no subsystems; reactions are grouped by the KEGG pathway of their KEGG reaction, so a group may be only a fragment of its pathway. Arrows are two-way because the pipeline did not curate directions.

1. Glycocholate amidohydrolase, EC 3.5.1.24
   glycocholate + H2O <=> glycine + cholate  (intracellular)
   Genes: PCC7424_4062 or MetaCyc_GJP7_4109_MONOMER

2. Taurocholate amidohydrolase, EC 3.5.1.24
   H2O + Taurocholate <=> taurine + cholate  (intracellular)
   Genes: PCC7424_4062

Genes: PCC7424_4062, MetaCyc_GJP7_4109_MONOMER

Subsystem: Primary bile acid biosynthesis